Organism: Nicotiana tabacum. Proteins placed by automatic annotation (unreviewed entries).

Other members. Genes: sut1x (A8E0N3), sut1y (B5M9J3), D1N0F9, NtSUT1a (Q40583), SUT3 (Q9XFM1), SUT1 (W0TY26), LOC107778918 (A0A1S3YS10), LOC107798597 (A0A1S4AK67), SUT1-1 (A0A2H4X1W3), NtSUT4 (A0A5A4U7Q7)

Pathway: sucrose metabolism (glycan biosynthesis) in Nicotiana tabacum.
